N(7)-methylguanine-tRNA biosynthesis in Limosilactobacillus rudii

Class: tRNA modification. Proteins placed by automatic annotation (unreviewed entries).

Member: tRNA (guanine(46)-N(7))-methyltransferase (EC 2.1.1.33). Genes: trmB (H5S09_00350, A0A7W3UIW9)
  guanosine(46) in tRNA + S-adenosyl-L-methionine = N(7)-methylguanosine(46) in tRNA + S-adenosyl-L-homocysteine [RHEA:42708]
